Phosphotransferase system (PTS) - Klebsiella pasteurii
KEGG pathway kpas02060
Organism: Klebsiella pasteurii (Prokaryotes > Bacteria > Enterobacteria > Klebsiella)
Projected from a reference pathway through KEGG orthologs, so not all of it need apply to this organism.
Class: Environmental Information Processing > Membrane transport

## Interactions and regulation (reference wiring, genes placed by orthology)
Key: -> activation, -| inhibition, => induced expression, =| repressed expression, --- binding, -+- dissociation, ..> indirect effect, -/- lost interaction, ... state change.
ptsI -> ptsH/LUW96_03410 [ptsH] (phosphorylation)
ptsH/LUW96_03410 [ptsH] -> the complex of crr + ptsG; nagE; the complex of malX/LUW96_00280 [malX] + crr; LUW96_07745 [scrA]/LUW96_14175 [scrA]/LUW96_22990 [scrA]; LUW96_12200 [bglF] group (LUW96_12200 [bglF], LUW96_14150 [bglF], LUW96_28260 [bglF], LUW96_28395 [bglF]); the complex of ascF + crr; the complex of treB + crr; the complex of murP + crr; the complex of celB group (celB, chbC, LUW96_00865 [celB], LUW96_00875 [celB], LUW96_01775 [celB], LUW96_06280 [celB], LUW96_10495 [celB]) + chbB group (chbB, LUW96_00870 [celA], LUW96_06275 [celA], LUW96_07990 [celA], LUW96_09405 [celA], LUW96_19485 [celA]) + chbA group (chbA, LUW96_00880 [celC], LUW96_06285 [celC], LUW96_07985 [celC]); LUW96_23990 [cmtB]/LUW96_05700 [mtlA]; the complex of LUW96_24275 [manZ] + manY + manX/LUW96_06975 [manXa]/LUW96_14350 [manXa]; the complex of LUW96_08250 [sorM] + LUW96_08255 [sorA] + LUW96_08260 [sorB] + LUW96_08265 [sorF]; the complex of LUW96_00695 [srlE] + srlB + srlA; the complex of gatB + LUW96_03430 [gatC]/LUW96_21610 [gatC] + gatA; the complex of ulaA group (ulaA, LUW96_06995 [ulaA], LUW96_16685 [ulaA], LUW96_21460 [ulaA], LUW96_27090 [ulaA]) + ulaC group (ulaC, LUW96_07010 [ulaC], LUW96_21470 [ulaC], LUW96_27100 [ulaC]) + ulaB group (ulaB, LUW96_06990 [ulaB], LUW96_16690 [ulaB], LUW96_21465 [ulaB], LUW96_27095 [ulaB]); the complex of LUW96_02305 [dgaB] + LUW96_02300 [dgaA] + LUW96_02315 [dgaD] + LUW96_02310 [dgaC]; the complex of LUW96_06955 [gfrD]/LUW96_10420 [gfrD]/LUW96_14335 [gfrD] + LUW96_06960 [gfrC]/LUW96_10415 [gfrC]/LUW96_14340 [gfrC] + LUW96_10410 [gfrB]/LUW96_14345 [gfrB] + LUW96_10405 [gfrA] (phosphorylation)
The complex of crr + ptsG is linked to D-Glucose 6-phosphate (relation type not given)
The complex of LUW96_24275 [manZ] + manY + manX/LUW96_06975 [manXa]/LUW96_14350 [manXa] is linked to D-Mannose 6-phosphate (relation type not given)
nagE is linked to N-Acetyl-D-glucosamine 6-phosphate (relation type not given)
The complex of malX/LUW96_00280 [malX] + crr is linked to Maltose 6'-phosphate/D-Glucose 6-phosphate (relation type not given)
The complex of LUW96_06955 [gfrD]/LUW96_10420 [gfrD]/LUW96_14335 [gfrD] + LUW96_06960 [gfrC]/LUW96_10415 [gfrC]/LUW96_14340 [gfrC] + LUW96_10410 [gfrB]/LUW96_14345 [gfrB] + LUW96_10405 [gfrA] is linked to Fructoselysine 6-phosphate/Glucoselysine-6-phosphate (relation type not given)
The complex of LUW96_08250 [sorM] + LUW96_08255 [sorA] + LUW96_08260 [sorB] + LUW96_08265 [sorF] is linked to Sorbose 1-phosphate (relation type not given)
LUW96_12200 [bglF] group is linked to Arbutin 6-phosphate/Salicin 6-phosphate (relation type not given)
LUW96_07745 [scrA]/LUW96_14175 [scrA]/LUW96_22990 [scrA] is linked to Sucrose 6-phosphate (relation type not given)
The complex of ascF + crr is linked to Arbutin 6-phosphate/Salicin 6-phosphate/6-Phospho-beta-D-glucosyl-(1,4)-D-glucose (relation type not given)
The complex of murP + crr is linked to N-Acetylmuramic acid 6-phosphate (relation type not given)
The complex of treB + crr is linked to alpha,alpha'-Trehalose 6-phosphate (relation type not given)
The complex of LUW96_02305 [dgaB] + LUW96_02300 [dgaA] + LUW96_02315 [dgaD] + LUW96_02310 [dgaC] is linked to D-Glucosaminate-6-phosphate (relation type not given)
The complex of gatB + LUW96_03430 [gatC]/LUW96_21610 [gatC] + gatA is linked to Galactitol 1-phosphate (relation type not given)
The complex of LUW96_00695 [srlE] + srlB + srlA is linked to Sorbitol 6-phosphate (relation type not given)
LUW96_23990 [cmtB]/LUW96_05700 [mtlA] is linked to D-Mannitol 1-phosphate (relation type not given)
The complex of ulaA group + ulaC group + ulaB group is linked to L-Ascorbate 6-phosphate (relation type not given)
The complex of celB group + chbB group + chbA group is linked to N,N'-Diacetylchitobiose 6'-phosphate/6-Phospho-beta-D-glucosyl-(1,4)-D-glucose (relation type not given)
ptsI -> fruB/ptsH/LUW96_03410 [ptsH] (phosphorylation)
fruB/ptsH/LUW96_03410 [ptsH] -> fruA group (fruA, LUW96_03405 [fruA], LUW96_06105 [fruA], LUW96_06110 [fruAb], LUW96_06115 [fruB]) (phosphorylation)
D-Glucose is linked to the complex of crr + ptsG (relation type not given)
D-Mannose is linked to the complex of LUW96_24275 [manZ] + manY + manX/LUW96_06975 [manXa]/LUW96_14350 [manXa] (relation type not given)
fruK is linked to beta-D-Fructose 1,6-bisphosphate (relation type not given)
N-Acetyl-D-glucosamine is linked to nagE (relation type not given)
Maltose/D-Glucose is linked to the complex of malX/LUW96_00280 [malX] + crr (relation type not given)
Sorbose is linked to the complex of LUW96_08250 [sorM] + LUW96_08255 [sorA] + LUW96_08260 [sorB] + LUW96_08265 [sorF] (relation type not given)
Fructoselysine/Glucoselysine is linked to the complex of LUW96_06955 [gfrD]/LUW96_10420 [gfrD]/LUW96_14335 [gfrD] + LUW96_06960 [gfrC]/LUW96_10415 [gfrC]/LUW96_14340 [gfrC] + LUW96_10410 [gfrB]/LUW96_14345 [gfrB] + LUW96_10405 [gfrA] (relation type not given)
ptsP -> npr (phosphorylation)
npr -> ptsN (phosphorylation)
Sucrose is linked to LUW96_07745 [scrA]/LUW96_14175 [scrA]/LUW96_22990 [scrA] (relation type not given)
Arbutin/Salicin is linked to LUW96_12200 [bglF] group (relation type not given)
Arbutin/Salicin/Cellobiose is linked to the complex of ascF + crr (relation type not given)
Nitrogen is linked to ptsN (relation type not given)
alpha,alpha-Trehalose is linked to the complex of treB + crr (relation type not given)
N-Acetylmuramate is linked to the complex of murP + crr (relation type not given)
D-Sorbitol is linked to the complex of LUW96_00695 [srlE] + srlB + srlA (relation type not given)
Galactitol is linked to the complex of gatB + LUW96_03430 [gatC]/LUW96_21610 [gatC] + gatA (relation type not given)
2-Amino-2-deoxy-D-gluconate is linked to the complex of LUW96_02305 [dgaB] + LUW96_02300 [dgaA] + LUW96_02315 [dgaD] + LUW96_02310 [dgaC] (relation type not given)
Mannitol is linked to LUW96_23990 [cmtB]/LUW96_05700 [mtlA] (relation type not given)
Ascorbate is linked to the complex of ulaA group + ulaC group + ulaB group (relation type not given)
Cellobiose/Chitobiose is linked to the complex of celB group + chbB group + chbA group (relation type not given)

## Genes
fruK (LUW96_26565): 1-phosphofructokinase [K00882; EC 2.7.1.56]
LUW96_06070: PTS transporter subunit EIIC [K02750; EC 2.7.1.208, 2.7.1.-]
LUW96_06425: alpha-glucoside-specific PTS transporter subunit IIBC [K02750; EC 2.7.1.208, 2.7.1.-]
LUW96_25350: PTS transporter subunit EIIC [K02750; EC 2.7.1.208, 2.7.1.-]
ascF (LUW96_00760): PTS cellobiose\/arbutin\/salicin transporter subunit IIBC [K02753; EC 2.7.1.-]
LUW96_12200: beta-glucoside-specific PTS transporter subunit IIABC [K02757; EC 2.7.1.-]
LUW96_14150: beta-glucoside-specific PTS transporter subunit IIABC [K02757; EC 2.7.1.-]
LUW96_28260: PTS transporter subunit EIIC [K02757; EC 2.7.1.-]
LUW96_28395: beta-glucoside-specific PTS transporter subunit IIABC [K02757; EC 2.7.1.-]
LUW96_00880: PTS lactose/cellobiose transporter subunit IIA [K02759; EC 2.7.1.196, 2.7.1.205]
LUW96_06285: PTS lactose/cellobiose transporter subunit IIA [K02759; EC 2.7.1.196, 2.7.1.205]
LUW96_07985: PTS lactose/cellobiose transporter subunit IIA [K02759; EC 2.7.1.196, 2.7.1.205]
chbA (LUW96_18575): PTS N,N'-diacetylchitobiose transporter subunit IIA [K02759; EC 2.7.1.196, 2.7.1.205]
LUW96_00870: PTS sugar transporter subunit IIB [K02760; EC 2.7.1.196, 2.7.1.205]
LUW96_06275: PTS sugar transporter subunit IIB [K02760; EC 2.7.1.196, 2.7.1.205]
LUW96_07990: PTS sugar transporter subunit IIB [K02760; EC 2.7.1.196, 2.7.1.205]
LUW96_09405: PTS sugar transporter subunit IIB [K02760; EC 2.7.1.196, 2.7.1.205]
chbB (LUW96_18565): PTS N,N'-diacetylchitobiose transporter subunit IIB [K02760; EC 2.7.1.196, 2.7.1.205]
LUW96_19485: PTS cellobiose transporter subunit IIB [K02760; EC 2.7.1.196, 2.7.1.205]
LUW96_00865: PTS transporter subunit EIIC [K02761]
LUW96_00875: PTS cellobiose transporter subunit IIC [K02761]
LUW96_01775: PTS transporter subunit EIIC [K02761]
LUW96_06280: PTS cellobiose transporter subunit IIC [K02761]
celB (LUW96_09415): PTS cellobiose transporter subunit IIC [K02761]
LUW96_10495: PTS cellobiose transporter subunit IIC [K02761]
chbC (LUW96_18570): PTS N,N'-diacetylchitobiose transporter subunit IIC [K02761]
celB (LUW96_21655): PTS cellobiose transporter subunit IIC [K02761]
LUW96_06115: fructose PTS transporter subunit IIA [K02768; EC 2.7.1.202]
LUW96_06110: fructose PTS transporter subunit IIB [K02769; EC 2.7.1.202]
LUW96_03405: PTS fructose transporter subunit IIBC [K02770; EC 2.7.1.202]
LUW96_06105: PTS fructose transporter subunit IIC [K02770; EC 2.7.1.202]
fruA (LUW96_26560): PTS fructose transporter subunit IIBC [K02770; EC 2.7.1.202]
gatA (LUW96_03420): PTS galactitol transporter subunit IIA [K02773; EC 2.7.1.200]
gatB (LUW96_03425): PTS galactitol transporter subunit IIB [K02774; EC 2.7.1.200]
LUW96_03430: PTS galactitol transporter subunit IIC [K02775]
LUW96_21610: PTS galactitol transporter subunit IIC [K02775]
crr (LUW96_27515): PTS glucose transporter subunit IIA [K02777; EC 2.7.1.-]
ptsG (LUW96_17965): PTS glucose transporter subunit IIBC [K02779; EC 2.7.1.199]
srlB (LUW96_00700): PTS glucitol/sorbitol transporter subunit IIA [K02781; EC 2.7.1.198]
LUW96_00695: PTS glucitol/sorbitol transporter subunit IIB [K02782; EC 2.7.1.198]
srlA (LUW96_00690): PTS glucitol\/sorbitol transporter subunit IIC [K02783]
LUW96_03410: HPr family phosphocarrier protein [K02784]
ptsH (LUW96_27505): phosphocarrier protein Hpr [K02784]
LUW96_00280: PTS transporter subunit EIIC [K02791; EC 2.7.1.199, 2.7.1.208]
malX (LUW96_22660): maltose/glucose-specific PTS transporter subunit IIBC [K02791; EC 2.7.1.199, 2.7.1.208]
LUW96_06975: PTS fructose transporter subunit IIA [K02793; EC 2.7.1.191]
LUW96_14350: PTS sugar transporter subunit IIA [K02793; EC 2.7.1.191]
manX (LUW96_24265): PTS mannose transporter subunit IIAB [K02794; EC 2.7.1.191]
manY (LUW96_24270): PTS mannose transporter subunit IIC [K02795]
LUW96_24275: PTS mannose transporter subunit IID [K02796]
LUW96_23990: PTS sugar transporter subunit IIA [K02798; EC 2.7.1.197]
LUW96_05700: PTS mannitol transporter subunit IICBA [K02800; EC 2.7.1.197]
nagE (LUW96_07255): N-acetylglucosamine-specific PTS transporter subunit IIBC [K02804; EC 2.7.1.193]
nagE (LUW96_15095): PTS N-acetyl glucosamine transporter subunit IIABC [K02804; EC 2.7.1.193]
ptsN (LUW96_03820): PTS IIA-like nitrogen regulatory protein PtsN [K02806; EC 2.7.1.-]
LUW96_07745: PTS transporter subunit EIIC [K02810; EC 2.7.1.211]
LUW96_14175: sucrose-specific PTS transporter subunit IIBC [K02810; EC 2.7.1.211]
LUW96_22990: PTS transporter subunit EIIC [K02810; EC 2.7.1.211]
LUW96_08265: mannose/fructose/sorbose PTS transporter subunit IIA [K02812; EC 2.7.1.206]
LUW96_08260: mannose/fructose/sorbose PTS transporter subunit IIB [K02813; EC 2.7.1.206]
LUW96_08255: PTS mannose\/fructose\/sorbose transporter subunit IIC [K02814]
LUW96_08250: PTS system mannose\/fructose\/sorbose family transporter subunit IID [K02815]
treB (LUW96_09425): PTS trehalose transporter subunit IIBC [K02819; EC 2.7.1.201]
LUW96_07010: PTS sugar transporter subunit IIA [K02821; EC 2.7.1.194]
ulaC (LUW96_09115): PTS ascorbate transporter subunit IIA [K02821; EC 2.7.1.194]
LUW96_21470: PTS sugar transporter subunit IIA [K02821; EC 2.7.1.194]
LUW96_27100: PTS sugar transporter subunit IIA [K02821; EC 2.7.1.194]
LUW96_06990: PTS sugar transporter subunit IIB [K02822; EC 2.7.1.194]
ulaB (LUW96_09110): PTS ascorbate transporter subunit IIB [K02822; EC 2.7.1.194]
LUW96_16690: PTS sugar transporter subunit IIB [K02822; EC 2.7.1.194]
LUW96_21465: PTS sugar transporter subunit IIB [K02822; EC 2.7.1.194]
LUW96_27095: PTS sugar transporter subunit IIB [K02822; EC 2.7.1.194]
LUW96_06995: PTS sugar transporter subunit IIC [K03475]
ulaA (LUW96_09105): PTS ascorbate transporter subunit IIC [K03475]
LUW96_16685: PTS transporter subunit IIC [K03475]
LUW96_21460: PTS ascorbate transporter subunit IIC [K03475]
LUW96_27090: PTS ascorbate transporter subunit IIC [K03475]
ptsI (LUW96_27510): phosphoenolpyruvate-protein phosphotransferase PtsI [K08483; EC 2.7.3.9]
ptsP (LUW96_01715): phosphoenolpyruvate--protein phosphotransferase [K08484; EC 2.7.3.9]
npr (LUW96_03830): PTS phosphocarrier protein NPr [K08485]
fruB (LUW96_26570): fused PTS fructose transporter subunit IIA/HPr protein [K11183; EC 2.7.1.202]
murP (LUW96_06245): PTS N-acetylmuramic acid transporter subunit IIBC [K11192; EC 2.7.1.192]
LUW96_02300: PTS sugar transporter subunit IIA [K17464; EC 2.7.1.203]
LUW96_02305: PTS system mannose/fructose/N-acetylgalactosamine-transporter subunit IIB [K17465; EC 2.7.1.203]
LUW96_02310: PTS sugar transporter subunit IIC [K17466]
LUW96_02315: PTS system mannose\/fructose\/sorbose family transporter subunit IID [K17467]
LUW96_10405: PTS sugar transporter subunit IIA [K19506; EC 2.7.1.-]
LUW96_10410: PTS sugar transporter subunit IIB [K19507; EC 2.7.1.-]
LUW96_14345: PTS sugar transporter subunit IIB [K19507; EC 2.7.1.-]
LUW96_06960: PTS sugar transporter subunit IIC [K19508]
LUW96_10415: PTS mannose\/fructose\/sorbose\/N-acetylgalactosamine transporter subunit IIC [K19508]
LUW96_14340: PTS mannose\/fructose\/sorbose\/N-acetylgalactosamine transporter subunit IIC [K19508]
LUW96_06955: PTS system mannose\/fructose\/sorbose family transporter subunit IID [K19509]
LUW96_10420: PTS system mannose\/fructose\/sorbose family transporter subunit IID [K19509]
LUW96_14335: PTS system mannose\/fructose\/sorbose family transporter subunit IID [K19509]
